# Integrated stress response (ISR) signaling pathway - Pusillimonas sp. T7-7
KEGG pathway put04156
Organism: Pusillimonas sp. T7-7 (Prokaryotes > Bacteria > Betaproteobacteria > Pusillimonas)
Genes are placed on KEGG's reference pathway by orthology. The organism may not use every step.
Only part of this genome's gene assignments is listed here.
Class: Cellular Processes > Cell growth and death

Genes:
* PT7_1931: molecular chaperone DnaK [K04043]
* PT7_3639: chaperonin GroEL [K04077; EC 5.6.1.7]
* PT7_2182: molecular chaperone HtpG [K04079]
* PT7_2031: glutathione-specific gamma-glutamylcyclotransferase [K07232; EC 4.3.2.7]
